Chlorella Ohadii GEM (fayazsoleymani/c_ohadii_GEM): very long chain fatty acid biosynthesis II
Organism: Chlorella ohadii
13 reactions and 8 genes.
The model file names no subsystems; reactions are grouped by the subsystem or pathway that their identifiers have in BiGG, VMH, KEGG or MetaCyc, so a group may be only a fragment of its pathway.

1. 3-hydroxy-cerotoyl-CoA dehydratase, EC 4.2.1.134
   (3R)-3-hydroxycerotoyl-CoA => trans-cerot-2-enoyl-CoA + H2O  (endoplasmicReticulum)
   Genes: KAI7840075.1 or KAI7842983.1

2. trans-cerot-2-enoyl-CoA reductase, EC 1.3.1.93
   trans-cerot-2-enoyl-CoA + H+ + NADPH => cerotoyl-CoA + NADP+  (endoplasmicReticulum)
   Genes: KAI7842525.1

3. 3-hydroxy-arachidoyl-CoA dehydratase, EC 4.2.1.134
   (3R)-3-hydroxy-arachidoyl-CoA => trans-arachido-2-enoyl-CoA + H2O  (endoplasmicReticulum)
   Genes: KAI7840075.1 or KAI7842983.1

4. trans-arachidon-2-enoyl-CoA reductase;trans-arachido-2-enoyl-CoA reductase, EC 1.3.1.93
   trans-arachido-2-enoyl-CoA + H+ + NADPH => arachidoyl-CoA + NADP+  (endoplasmicReticulum)
   Genes: KAI7842525.1

5. 3-oxobehenoyl-CoA reductase;3-oxo-behenoyl-CoA reductase, EC 1.1.1.330
   3-oxobehenoyl-CoA + H+ + NADPH => (3R)-3-hydroxybehenoyl-CoA + NADP+  (endoplasmicReticulum)
   Genes: KAI7845568.1 or KAI7841591.1 or KAI7844061.1 or KAI7845572.1

6. 3-hydroxy-behenoyl-CoA dehydratase, EC 4.2.1.134
   (3R)-3-hydroxybehenoyl-CoA => trans-docos-2-enoyl-CoA + H2O  (endoplasmicReticulum)
   Genes: KAI7840075.1 or KAI7842983.1

7. trans-docosan-2-enoyl-CoA reductase;trans-docos-2-enoyl-CoA reductase, EC 1.3.1.93
   trans-docos-2-enoyl-CoA + H+ + NADPH => docosanoyl-CoA + NADP+  (endoplasmicReticulum)
   Genes: KAI7842525.1

8. 3-hydroxy-lignoceroyl-CoA dehydratase, EC 4.2.1.134
   (3R)-3-hydroxylignoceroyl-CoA => trans-lignocer-2-enoyl-CoA + H2O  (endoplasmicReticulum)
   Genes: KAI7840075.1 or KAI7842983.1

9. trans-lignocero-2-enoyl-CoA reductase;trans-lignocer-2-enoyl-CoA reductase, EC 1.3.1.93
   trans-lignocer-2-enoyl-CoA + H+ + NADPH => lignoceroyl-CoA + NADP+  (endoplasmicReticulum)
   Genes: KAI7842525.1

10. 3-oxo-cerotoyl-CoA synthase;3-oxocerotoyl-CoA synthase, EC 2.3.1.199
   lignoceroyl-CoA [endoplasmicReticulum] + H+ [endoplasmicReticulum] + malonyl-CoA [endoplasmicReticulum] + 0.000145965 prot_KAI7844732.1 [0] => 3-oxocerotoyl-CoA [endoplasmicReticulum] + CO2 [endoplasmicReticulum] + CoA [endoplasmicReticulum]
   Genes: KAI7840225.1

11. 3-oxoicosanoyl-CoA reductase;3-oxo-arachidoyl-CoA reductase_peroxisome, EC 1.1.1.330
   3-oxoicosanoyl-CoA + H+ + NADPH => (3R)-3-hydroxy-arachidoyl-CoA + NADP+  (peroxisome)
   Genes: KAI7845568.1 or KAI7841591.1 or KAI7844061.1 or KAI7845572.1

12. 3-oxo-lignoceroyl-CoA reductase;3-oxolignoceroyl-CoA reductase_peroxisome, EC 1.1.1.330
   H+ + NADPH + 3-oxolignoceroyl-CoA => NADP+ + (3R)-3-hydroxylignoceroyl-CoA  (peroxisome)
   Genes: KAI7845568.1 or KAI7841591.1 or KAI7844061.1 or KAI7845572.1

13. 3-oxocerotoyl-CoA reductase;3-oxo-cerotoyl-CoA reductase_peroxisome, EC 1.1.1.330
   H+ [peroxisome] + NADPH [peroxisome] + 3-oxocerotoyl-CoA [peroxisome] => pmet_RXN-13301 [0]
   Genes: KAI7845568.1 or KAI7841591.1 or KAI7844061.1 or KAI7845572.1